Organism: Pyrenophora seminiperda CCB06. Proteins placed by automatic annotation (unreviewed entries).

Member: thymidylate synthase (EC 2.1.1.45). Genes: GMOD_00007843 (A0A3M7MFU8)
  dUMP + (6R)-5,10-methylene-5,6,7,8-tetrahydrofolate = 7,8-dihydrofolate + dTMP [RHEA:12104]

Pathway: dTTP biosynthesis (pyrimidine metabolism) in Pyrenophora seminiperda CCB06.
